# Thyroid hormone signaling pathway - Neophocaena asiaeorientalis asiaeorientalis (Yangtze finless porpoise)
KEGG pathway nasi04919
Organism: Neophocaena asiaeorientalis asiaeorientalis (Yangtze finless porpoise) (Eukaryotes > Animals > Mammals > Artiodactyla)
Projected from a reference pathway through KEGG orthologs, so not all of it need apply to this organism.
Class: Organismal Systems > Endocrine system

## Interactions and regulation (reference wiring, genes placed by orthology)
  Triiodothyronine activates the complex of ITGB3 + ITGAV.
  The complex of ITGB3 + ITGAV indirectly activates PLCB2 group (PLCB2, PLCB3, PLCB1, PLCB4, PLCD1, PLCD3, PLCD4, PLCE1, PLCG1, PLCG2, PLCZ1) and HRAS/KRAS/NRAS.
  HRAS/KRAS/NRAS activates RAF1.
  RAF1 activates MAP2K1/MAP2K2 by phosphorylation.
  MAP2K1/MAP2K2 activates MAPK3/MAPK1 by phosphorylation.
  MAPK3/MAPK1 activates STAT1, TP53, ESR1 and THRB by phosphorylation.
  MAPK3/MAPK1 activates ATP1A2 group (ATP1A2, ATP1A1, ATP1A3, ATP1B4, ATP1B1, ATP1B2, ATP1B3, FXYD2, 112403052 [ATP1A], 112390379 [ATP1B]).
  PLCB2 group activates D-myo-Inositol 1,4,5-trisphosphate and Diacylglycerol.
  Diacylglycerol activates PRKCA/PRKCB/PRKCG.
  PRKCA/PRKCB/PRKCG indirectly activates MAPK3/MAPK1.
  PRKCA/PRKCB/PRKCG activates SLC9A1 by phosphorylation.
  3',5'-Cyclic AMP activates PRKACA/PRKACB.
  PRKACA/PRKACB activates MAP2K1/MAP2K2.
  The complex of NCOR1 + SIN3A + HDAC1/HDAC2/HDAC3 binds the complex of THRA/THRB + RXRA/RXRB/RXRG.
  Triiodothyronine binds THRA/THRB.
  Thyroxine activates the complex of ITGB3 + ITGAV.
  Calcium cation activates PRKCA/PRKCB/PRKCG.
  The complex of KAT2B/KAT2A + NCOA1/NCOA2/NCOA3 + EP300/CREBBP binds the complex of THRA/THRB + RXRA/RXRB/RXRG.
  The complex of MED4 group (MED4, MED12, MED12L, MED13, MED13L, MED14, MED16, MED17, MED24, MED27, MED30) + MED1 + MED4 group binds the complex of THRA/THRB + RXRA/RXRB/RXRG.
  Triiodothyronine activates the complex of ITGB3 + ITGAV.
  The complex of ITGB3 + ITGAV activates SRC.
  SRC activates PIK3CD group (PIK3CD, PIK3CB, PIK3CA, PIK3R3, PIK3R1, PIK3R2) by phosphorylation.
  PIK3CD group indirectly activates ATP1A2 group.
  PIK3CD group activates Phosphatidylinositol-3,4,5-trisphosphate.
  PIK3CD group activates THRA.
  PIK3CD group indirectly induces expression of RCAN2 and HIF1A.
  Phosphatidylinositol-3,4,5-trisphosphate activates AKT3/AKT1/AKT2.
  AKT3/AKT1/AKT2 activates MDM2, TBC1D4 and PFKFB2 by phosphorylation.
  AKT3/AKT1/AKT2 inhibits GSK3B, TSC2, BAD, FOXO1 and CASP9 by phosphorylation.
  TSC2 inhibits RHEB.
  RHEB activates MTOR.
  GSK3B inhibits CTNNB1 by phosphorylation.
  MDM2 inhibits TP53.
  HIF1A induces expression of SLC2A1 and PFKM/PFKP/PFKL.
  THRB induces expression of CCND1, GATA4, RCAN1, HIF1A, MYC, 112404998 [MYH6_7], ATP2A3/ATP2A1/ATP2A2, PLN, WNT4 and CTNNB1.
  Triiodothyronine binds THRB and THRA.
  THRB activates PIK3CD group.
  PDPK1 activates AKT3/AKT1/AKT2.
  THRA induces expression of 112404998 [MYH6_7], ATP2A3/ATP2A1/ATP2A2, PLN, WNT4, CTNNB1, NOTCH1 group (NOTCH1, NOTCH2, NOTCH3, NOTCH4) and BMP4.
  Thyroxine binds THRA.
  THRA activates ACTG1/ACTB.

## Genes
  WNT4 (112414265): protein Wnt-4 isoform X1 [K00408]
  PFKM (112394271): ATP-dependent 6-phosphofructokinase, muscle type [K00850; EC 2.7.1.11]
  PFKP (112405497): ATP-dependent 6-phosphofructokinase, platelet type [K00850; EC 2.7.1.11]
  PFKL (112408582): ATP-dependent 6-phosphofructokinase, liver type [K00850; EC 2.7.1.11]
  PIK3CD (112402798): phosphatidylinositol 4,5-bisphosphate 3-kinase catalytic subunit delta isoform isoform X1 [K00922; EC 2.7.1.153]
  PIK3CB (112403325): phosphatidylinositol 4,5-bisphosphate 3-kinase catalytic subunit beta isoform [K00922; EC 2.7.1.153]
  PIK3CA (112406349): LOW QUALITY PROTEIN: phosphatidylinositol 4,5-bisphosphate 3-kinase catalytic subunit alpha isoform [K00922; EC 2.7.1.153]
  PLCG1 (112398380): 1-phosphatidylinositol 4,5-bisphosphate phosphodiesterase gamma-1 isoform X1 [K01116; EC 3.1.4.11]
  FXYD2 (112403975): sodium/potassium-transporting ATPase subunit gamma isoform X1 [K01538]
  112403052: LOW QUALITY PROTEIN: sodium/potassium-transporting ATPase subunit alpha-4-like [K01539; EC 7.2.2.13]
  ATP1A2 (112403265): sodium/potassium-transporting ATPase subunit alpha-2 [K01539; EC 7.2.2.13]
  ATP1A1 (112413048): sodium/potassium-transporting ATPase subunit alpha-1 [K01539; EC 7.2.2.13]
  ATP1A3 (112415412): sodium/potassium-transporting ATPase subunit alpha-3 [K01539; EC 7.2.2.13]
  112390379: LOW QUALITY PROTEIN: sodium/potassium-transporting ATPase subunit beta-3-like [K01540]
  ATP1B4 (112395067): protein ATP1B4 isoform X1 [K01540]
  ATP1B1 (112398037): sodium/potassium-transporting ATPase subunit beta-1 [K01540]
  ATP1B2 (112401933): sodium/potassium-transporting ATPase subunit beta-2 isoform X1 [K01540]
  ATP1B3 (112415895): sodium/potassium-transporting ATPase subunit beta-3 [K01540]
  DIO1 (112395896): type I thyroxine 5'-deiodinase [K01562; EC 1.21.99.4]
  CTNNB1 (112405503): catenin beta-1 [K02105]
  BAD (112402326): bcl2-associated agonist of cell death [K02158]
  NOTCH1 (112411370): Notch 1 [K02599]
  PIK3R3 (112400438): phosphatidylinositol 3-kinase regulatory subunit gamma [K02649]
  PIK3R1 (112404930): phosphatidylinositol 3-kinase regulatory subunit alpha isoform X1 [K02649]
  PIK3R2 (112414874): phosphatidylinositol 3-kinase regulatory subunit beta [K02649]
  PRKCA (112410312): protein kinase C alpha type [K02677; EC 2.7.11.13]
  HRAS (112402519): GTPase HRas isoform X1 [K02833]
  GSK3B (112415982): glycogen synthase kinase-3 beta isoform X1 [K03083; EC 2.7.11.26]
  PRKACA (112414741): cAMP-dependent protein kinase catalytic subunit alpha [K04345; EC 2.7.11.11]
  PRKACB (112415075): cAMP-dependent protein kinase catalytic subunit beta isoform X1 [K04345; EC 2.7.11.11]
  RAF1 (112407243): RAF proto-oncogene serine/threonine-protein kinase isoform X1 [K04366; EC 2.7.11.1]
  MAP2K1 (112393112): dual specificity mitogen-activated protein kinase kinase 1 [K04368; EC 2.7.12.2]
  MAP2K2 (112400165): dual specificity mitogen-activated protein kinase kinase 2 [K04369; EC 2.7.12.2]
  MAPK3 (112399342): mitogen-activated protein kinase 3 [K04371; EC 2.7.11.24]
  MAPK1 (112412232): mitogen-activated protein kinase 1 [K04371; EC 2.7.11.24]
  MYC (112397143): myc proto-oncogene protein isoform X1 [K04377]
  CASP9 (112402819): caspase-9 [K04399; EC 3.4.22.62]
  TP53 (112401891): cellular tumor antigen p53 [K04451]
  AKT3 (112405757): RAC-gamma serine/threonine-protein kinase isoform X1 [K04456; EC 2.7.11.1]
  AKT1 (112408453): RAC-alpha serine/threonine-protein kinase [K04456; EC 2.7.11.1]
  AKT2 (112415459): RAC-beta serine/threonine-protein kinase [K04456; EC 2.7.11.1]
  EP300 (112394621): histone acetyltransferase p300 [K04498; EC 2.3.1.48]
  CREBBP (112409521): CREB-binding protein [K04498; EC 2.3.1.48]
  CCND1 (112402178): G1/S-specific cyclin-D1 [K04503]
  NCOR1 (112405125): nuclear receptor co-repressor 1 [K04650]
  BMP4 (112392905): bone morphogenetic protein 4 [K04662]
  THRA (112399231): thyroid hormone receptor alpha [K05547]
  ACTG1 (112410217): actin, cytoplasmic 2 [K05692]
  ACTB (112412020): actin, cytoplasmic 1 [K05692]
  SRC (112398489): proto-oncogene tyrosine-protein kinase Src [K05704; EC 2.7.10.2]
  SLC9A1 (112414346): solute carrier family 9 (sodium/hydrogen exchanger), member 1 [K05742]
  PLN (112409157): phospholamban [K05852]
  ATP2A3 (112392609): sarcoplasmic/endoplasmic reticulum calcium ATPase 3 isoform X1 [K05853; EC 7.2.2.10]
  ATP2A1 (112399328): sarcoplasmic/endoplasmic reticulum calcium ATPase 1 [K05853; EC 7.2.2.10]
  ATP2A2 (112408746): sarcoplasmic/endoplasmic reticulum calcium ATPase 2 [K05853; EC 7.2.2.10]
  PLCD1 (112407184): phosphatidylinositol phospholipase C, delta [K05857; EC 3.1.4.11]
  PLCD3 (112410291): phosphatidylinositol phospholipase C, delta [K05857; EC 3.1.4.11]
  PLCD4 (112411813): phosphatidylinositol phospholipase C, delta [K05857; EC 3.1.4.11]
  PLCB2 (112391181): 1-phosphatidylinositol 4,5-bisphosphate phosphodiesterase beta-2 isoform X1 [K05858; EC 3.1.4.11]
  PLCB3 (112402291): 1-phosphatidylinositol 4,5-bisphosphate phosphodiesterase beta-3 [K05858; EC 3.1.4.11]
  PLCB1 (112412530): 1-phosphatidylinositol 4,5-bisphosphate phosphodiesterase beta-1 [K05858; EC 3.1.4.11]
  PLCB4 (112412538): 1-phosphatidylinositol 4,5-bisphosphate phosphodiesterase beta-4 [K05858; EC 3.1.4.11]
  PLCG2 (112393390): 1-phosphatidylinositol 4,5-bisphosphate phosphodiesterase gamma-2 isoform X1 [K05859; EC 3.1.4.11]
  PLCE1 (112396031): phosphatidylinositol phospholipase C, epsilon [K05860; EC 3.1.4.11]
  PLCZ1 (112391850): phosphatidylinositol phospholipase C, zeta [K05861; EC 3.1.4.11]
  KAT2B (112397768): histone acetyltransferase [K06062; EC 2.3.1.48]
  KAT2A (112400176): histone acetyltransferase [K06062; EC 2.3.1.48]
  HDAC1 (112398027): histone deacetylase 1/2 [K06067; EC 3.5.1.98]
  HDAC2 (112407415): histone deacetylase 1/2 [K06067; EC 3.5.1.98]
  PDPK1 (112409350): 3-phosphoinositide-dependent protein kinase 1 isoform X1 [K06276; EC 2.7.11.1]
  ITGAV (112403267): integrin alpha-V [K06487]
  ITGB3 (112410352): integrin beta-3 isoform X1 [K06493]
  MDM2 (112394100): E3 ubiquitin-protein ligase Mdm2 isoform X1 [K06643; EC 2.3.2.27]
  FOXO1 (112406687): forkhead box protein O1 [K07201]
  MTOR (112402675): serine/threonine-protein kinase mTOR isoform X1 [K07203; EC 2.7.11.1]
  TSC2 (112409519): tuberin isoform X1 [K07207]
  RHEB (112405904): GTP-binding protein Rheb [K07208]
  SLC2A1 (112399527): solute carrier family 2, facilitated glucose transporter member 1 [K07299]
  DIO3 (112409638): thyroxine 5-deiodinase [K07754; EC 1.21.99.3]
  KRAS (112391643): GTPase KRas isoform X1 [K07827]
  NRAS (112413065): GTPase NRas [K07828]
  SLC16A10 (112396969): MFS transporter, MCT family, solute carrier family 16 (monocarboxylic acid transporters), member 10 [K08187]
  SLC16A2 (112414138): MFS transporter, MCT family, solute carrier family 16 (monocarboxylic acid transporters), member 2 [K08231]
  HIF1A (112401826): hypoxia-inducible factor 1-alpha [K08268]
  THRB (112397787): thyroid hormone receptor beta isoform X1 [K08362]
  RXRA (112411563): retinoic acid receptor RXR-alpha [K08524]
  RXRB (112413837): retinoic acid receptor RXR-beta isoform X1 [K08525]
  RXRG (112397710): retinoic acid receptor RXR-gamma isoform X1 [K08526]
  ESR1 (112401557): estrogen receptor [K08550]
  SLCO1C1 (112391829): solute carrier organic anion transporter family, member 1C [K08747]
  NCOA1 (112412778): nuclear receptor coactivator 1 [K09101; EC 2.3.1.48]
  GATA4 (112410690): transcription factor GATA-4 [K09183]
  STAT1 (112392137): signal transducer and activator of transcription 1-alpha/beta [K11220]
  NCOA2 (112395690): nuclear receptor coactivator 2 [K11255]
  NCOA3 (112400821): nuclear receptor coactivator 3 [K11256; EC 2.3.1.48]
  HDAC3 (112404428): histone deacetylase 3 [K11404; EC 3.5.1.98]
  SIN3A (112410925): paired amphipathic helix protein Sin3a [K11644]
  MED17 (112390363): mediator of RNA polymerase II transcription subunit 17 [K15133]
  MED30 (112397185): mediator of RNA polymerase II transcription subunit 30 [K15143]
  MED1 (112398322): mediator of RNA polymerase II transcription subunit 1 [K15144]
  MED4 (112406551): mediator of RNA polymerase II transcription subunit 4 [K15146]
  MED14 (112409613): mediator of RNA polymerase II transcription subunit 14 [K15156]
  MED16 (112396336): mediator of RNA polymerase II transcription subunit 16 [K15159]
  MED12 (112408514): mediator of RNA polymerase II transcription subunit 12 [K15162]
  MED12L (112415883): mediator of RNA polymerase II transcription subunit 12 [K15162]
  MED13 (112408037): mediator of RNA polymerase II transcription subunit 13 [K15164]
  MED13L (112408784): mediator of RNA polymerase II transcription subunit 13 [K15164]
  MED24 (112399302): mediator of RNA polymerase II transcription subunit 24 [K15167]
  MED27 (112411447): mediator of RNA polymerase II transcription subunit 27 [K15170]
  112404998: myosin-7 [K17751]
  RCAN1 (112408608): calcipressin-1 [K17901]
  TBC1D4 (112405508): TBC1 domain family member 4 isoform X1 [K17902]
  RCAN2 (112414072): calcipressin-2 [K17903]
  DIO2 (112394895): type II thyroxine 5'-deiodinase [K17904; EC 1.21.99.4]
  PFKFB2 (112403592): 6-phosphofructo-2-kinase / fructose-2,6-biphosphatase 2 [K19029; EC 2.7.1.105, 3.1.3.46]
  PRKCB (112399411): protein kinase C beta type isoform X1 [K19662; EC 2.7.11.13]
  PRKCG (112397907): protein kinase C gamma type [K19663; EC 2.7.11.13]
  NOTCH2 (112412983): Notch 2 [K20994]
  NOTCH3 (112414699): Notch 3 [K20995]
  NOTCH4 (112395433): Notch 4 [K20996]
